Pathway: Nicotinate and nicotinamide metabolism - Aeromicrobium chenweiae
KEGG pathway aez00760
Organism: Aeromicrobium chenweiae (Prokaryotes > Bacteria > Actinomycetota > Aeromicrobium)
Genes are placed on KEGG's reference pathway by orthology. The organism may not use every step.
Class: Metabolism > Metabolism of cofactors and vitamins

[NAD biosynthesis, aspartate => quinolinate => NAD (module M00115, complete in this genome)]
Step 1: L-Aspartate => Iminoaspartate. L-Aspartate + Oxygen <=> Iminoaspartate + Hydrogen peroxide (R00481, EC 1.4.3.16). Catalysed by L-aspartate oxidase: nadB (C3E78_12105).
Step 2: Iminoaspartate => Quinolinate. Quinolinate + 2 H2O + Orthophosphate <=> Iminoaspartate + Glycerone phosphate (R04292, EC 2.5.1.72). Catalysed by quinolinate synthase: C3E78_12110.
Step 3: Quinolinate => Nicotinate D-ribonucleotide. Nicotinate D-ribonucleotide + Diphosphate + CO2 <=> Quinolinate + 5-Phospho-alpha-D-ribose 1-diphosphate (R03348, EC 2.4.2.19). Catalysed by nicotinate-nucleotide pyrophosphorylase (carboxylating): C3E78_12100.
Step 4: Nicotinate D-ribonucleotide <=> Deamino-NAD+. ATP + Nicotinate D-ribonucleotide <=> Diphosphate + Deamino-NAD+ (R03005, EC 2.7.7.18). Catalysed by nicotinate-nucleotide adenylyltransferase: C3E78_05670.
Step 5: Deamino-NAD+ => NAD+. ATP + Deamino-NAD+ + L-Glutamine + H2O <=> AMP + Diphosphate + NAD+ + L-Glutamate (R00257, EC 6.3.5.1). Catalysed by NAD+ synthase (glutamine-hydrolysing): C3E78_06520.

[Further reactions]
* Maleamate => Maleic acid. Maleic acid + Ammonia <=> Maleamate + H2O (R03540, EC 3.5.1.107). Catalysed by maleamate amidohydrolase: C3E78_17375.
* Succinate semialdehyde => Succinate. Succinate semialdehyde + NAD+ + H2O <=> Succinate + NADH + H+ (R00713, EC 1.2.1.16). Catalysed by succinate-semialdehyde dehydrogenase / glutarate-semialdehyde dehydrogenase: C3E78_00810, C3E78_00815.
* Succinate semialdehyde => Succinate. Succinate semialdehyde + NADP+ + H2O <=> Succinate + NADPH + H+ (R00714, EC 1.2.1.16, 1.2.1.79). Catalysed by succinate-semialdehyde dehydrogenase / glutarate-semialdehyde dehydrogenase: C3E78_00810, C3E78_00815.
* (2R,3S)-2,3-Dimethylmalate <=> Propanoate + Pyruvate (R01355, EC 4.1.3.32). Catalysed by 2,3-dimethylmalate lyase: C3E78_17385.
* Nicotinate D-ribonucleotide <=> Nicotinate. Nicotinate D-ribonucleotide + Diphosphate + ADP + Orthophosphate <=> Nicotinate + 5-Phospho-alpha-D-ribose 1-diphosphate + ATP + H2O + H+ (R01724, EC 6.3.4.21). Catalysed by nicotinate phosphoribosyltransferase: C3E78_04850.
* Nicotinate D-ribonucleotide => Nicotinate D-ribonucleoside. Nicotinate D-ribonucleotide + H2O <=> Nicotinate D-ribonucleoside + Orthophosphate (R03346, EC 3.1.3.5). Catalysed by 5'-nucleotidase: C3E78_14010, C3E78_14015; 5'-nucleotidase: C3E78_03530.
* Nicotinate D-ribonucleoside <=> Nicotinate. Nicotinate D-ribonucleoside + Orthophosphate <=> Nicotinate + alpha-D-Ribose 1-phosphate + H+ (R02295, EC 2.4.2.1). Catalysed by purine-nucleoside phosphorylase: C3E78_13985.
* Deamino-NAD+ => Nicotinate D-ribonucleotide. Deamino-NAD+ + H2O <=> AMP + Nicotinate D-ribonucleotide (R03004, EC 3.6.1.22). Catalysed by NAD+ diphosphatase: C3E78_13570.
* Nicotinamide => Nicotinate. Nicotinamide + H2O <=> Nicotinate + Ammonia (R01268, EC 3.5.1.19). Catalysed by nicotinamidase/pyrazinamidase: C3E78_04845.
* NAD+ => Nicotinamide D-ribonucleotide. NAD+ + H2O <=> AMP + Nicotinamide D-ribonucleotide (R00103, EC 3.6.1.22). Catalysed by NAD+ diphosphatase: C3E78_13570.
* Nicotinamide D-ribonucleotide <=> NAD+. ATP + Nicotinamide D-ribonucleotide <=> Diphosphate + NAD+ (R00137, EC 2.7.7.18). Catalysed by nicotinate-nucleotide adenylyltransferase: C3E78_05670.
* NAD+ => NADP+. ATP + NAD+ <=> ADP + NADP+ (R00104, EC 2.7.1.23). Catalysed by NAD+ kinase: C3E78_09920.
* NAD+ <=> NADP+. NADPH + NAD+ + H+ <=> NADP+ + NADH + H+ (R13176, EC 7.1.1.1). Catalysed by proton-translocating NAD(P)+ transhydrogenase subunit alpha: C3E78_00860; proton-translocating NAD(P)+ transhydrogenase subunit beta: C3E78_00865.
* Nicotinamide D-ribonucleotide => Nicotinate D-ribonucleotide. Nicotinamide D-ribonucleotide + H2O <=> Nicotinate D-ribonucleotide + Ammonia (R02322, EC 3.5.1.42). Catalysed by nicotinamide-nucleotide amidase: C3E78_11240.
* Nicotinamide D-ribonucleotide => Nicotinamide-beta-riboside. Nicotinamide D-ribonucleotide + H2O <=> Nicotinamide-beta-riboside + Orthophosphate (R02323, EC 3.1.3.5). Catalysed by 5'-nucleotidase: C3E78_14010, C3E78_14015; 5'-nucleotidase: C3E78_03530.
* Nicotinamide-beta-riboside <=> Nicotinamide. Nicotinamide-beta-riboside + Orthophosphate <=> Nicotinamide + alpha-D-Ribose 1-phosphate (R02294, EC 2.4.2.1). Catalysed by purine-nucleoside phosphorylase: C3E78_13985.

[Modules complete in this genome]
* NAD biosynthesis, aspartate => quinolinate => NAD (M00115)
